A KEGG organism pathway
Organism: Caulobacter flavus (Prokaryotes > Bacteria > Alphaproteobacteria > Caulobacter)
Derived from the reference map by orthology, which does not show that the pathway is active here.

[Reactions]
* Phosphonoacetaldehyde => Acetaldehyde. Phosphonoacetaldehyde + H2O <=> Acetaldehyde + Orthophosphate (R00747, EC 3.11.1.1). Catalysed by phosphonoacetaldehyde hydrolase: C1707_18965.
* alpha-D-Ribose 1,2-cyclic phosphate 5-phosphate => D-Ribose 1,5-bisphosphate. alpha-D-Ribose 1,2-cyclic phosphate 5-phosphate + H2O <=> D-Ribose 1,5-bisphosphate (R10205, EC 3.1.4.55). Catalysed by phosphoribosyl 1,2-cyclic phosphate phosphodiesterase: C1707_17555.
* N-Monomethyl-2-aminoethylphosphonate => Phosphonoacetaldehyde. N-Monomethyl-2-aminoethylphosphonate + Oxygen + H2O <=> Phosphonoacetaldehyde + Methylamine + Hydrogen peroxide (R13384, EC 1.5.3.27). Catalysed by 2-(methylaminoethyl)phosphonate oxidase: C1707_18970.
* 2-Aminoethylphosphonate => Phosphonoacetaldehyde. 2-Aminoethylphosphonate + Oxygen + H2O <=> Phosphonoacetaldehyde + Ammonia + Hydrogen peroxide (R13389, EC 1.5.3.27). Catalysed by 2-(methylaminoethyl)phosphonate oxidase: C1707_18970.

Name of this pathway: Phosphonate and phosphinate metabolism - Caulobacter flavus
KEGG pathway cfh00440
Class: Metabolism > Metabolism of other amino acids
